L-phenylalanine biosynthesis in Raphidocelis subcapitata

Class: Amino-acid biosynthesis. Proteins placed by automatic annotation (unreviewed entries).

Sub-pathway: phenylpyruvate from prephenate
Step 1 of 1: prephenate dehydratase (EC 4.2.1.51); arogenate dehydratase (EC 4.2.1.91). Genes: Rsub_08412 (A0A2V0PC46)
  prephenate + H(+) = 3-phenylpyruvate + CO2 + H2O [RHEA:21648]
  L-arogenate + H(+) = L-phenylalanine + CO2 + H2O [RHEA:12536]
